Mismatch repair - Streptomyces lunaelactis
KEGG pathway slk03430
Organism: Streptomyces lunaelactis (Prokaryotes > Bacteria > Actinomycetota > Streptomyces)
Projected from a reference pathway through KEGG orthologs, so not all of it need apply to this organism.
Class: Genetic Information Processing > Replication and repair

## Genes
- SLUN_01085: hypothetical protein [K03657; EC 5.6.2.4]
- pcrA (SLUN_24385): DNA helicase PcrA [K03657; EC 5.6.2.4]
- SLUN_26275: ATP-dependent DNA helicase [K03657; EC 5.6.2.4]
- SLUN_26295: ATP-dependent DNA helicase [K03657; EC 5.6.2.4]
- SLUN_25730: exodeoxyribonuclease VII large subunit [K03601; EC 3.1.11.6]
- SLUN_25725: exodeoxyribonuclease VII small subunit [K03602; EC 3.1.11.6]
- SLUN_00095: single-stranded DNA-binding protein [K03111]
- SLUN_13655: single-stranded DNA-binding protein [K03111]
- SLUN_19875: single-stranded DNA-binding protein [K03111]
- SLUN_10090: DNA polymerase III subunit alpha [K02337; EC 2.7.7.7]
- SLUN_20020: DNA polymerase III subunit beta [K02338; EC 2.7.7.7]
- SLUN_18985: DNA polymerase III subunit gamma and tau [K02343; EC 2.7.7.7]
- holA (SLUN_12920): DNA polymerase III subunit delta [K02340; EC 2.7.7.7]
- SLUN_22065: DNA polymerase III subunit delta' [K02341; EC 2.7.7.7]
- SLUN_06955: DNA polymerase III subunit epsilon [K02342; EC 2.7.7.7]
- SLUN_08825: DNA polymerase III subunit epsilon [K02342; EC 2.7.7.7]
- SLUN_31055: DNA polymerase III subunit epsilon [K02342; EC 2.7.7.7]
- SLUN_02965: DNA ligase (NAD(+)) LigA [K01972; EC 6.5.1.2]
- SLUN_27825: DNA ligase (NAD(+)) LigA [K01972; EC 6.5.1.2]
